Pathway: Glycine, serine and threonine metabolism - Pyrobaculum islandicum
KEGG pathway pis00260
Organism: Pyrobaculum islandicum (Prokaryotes > Archaea > Thermoproteota > Pyrobaculum)
The steps and any description are KEGG's general ones. This genome's genes are matched to them by orthology.
Class: Metabolism > Amino acid metabolism

Serine is derived from 3-phospho-D-glycerate, an intermediate of glycolysis, and glycine is derived from serine. Threonine is an essential amino acid, which animals cannot synthesize. In bacteria and plants, threonine is derived from aspartate.

Threonine biosynthesis, aspartate => homoserine => threonine (module M00018, complete in this genome)
Step 1: L-Aspartate => 4-Phospho-L-aspartate. ATP + L-Aspartate <=> ADP + 4-Phospho-L-aspartate (R00480, EC 2.7.2.4). Catalysed by aspartate kinase: Pisl_0273.
Step 2: 4-Phospho-L-aspartate => L-Aspartate 4-semialdehyde. L-Aspartate 4-semialdehyde + Orthophosphate + NADP+ <=> 4-Phospho-L-aspartate + NADPH + H+ (R02291, EC 1.2.1.11). Catalysed by aspartate-semialdehyde dehydrogenase: Pisl_0272.
Step 3: L-Aspartate 4-semialdehyde <=> L-Homoserine. L-Homoserine + NAD+ <=> L-Aspartate 4-semialdehyde + NADH + H+ (R01773, EC 1.1.1.3). Catalysed by homoserine dehydrogenase: Pisl_0271. Alternatively: L-Homoserine + NADP+ <=> L-Aspartate 4-semialdehyde + NADPH + H+ (R01775, EC 1.1.1.3). Catalysed by homoserine dehydrogenase: Pisl_0271.
Step 4: L-Homoserine => O-Phospho-L-homoserine. ATP + L-Homoserine <=> ADP + O-Phospho-L-homoserine (R01771, EC 2.7.1.39). Catalysed by homoserine kinase: Pisl_0054.
Step 5: O-Phospho-L-homoserine => L-Threonine. O-Phospho-L-homoserine + H2O <=> L-Threonine + Orthophosphate (R01466, EC 4.2.3.1). Catalysed by threonine synthase: Pisl_0274.

Serine biosynthesis, glycerate-3P => serine (module M00020, partly present)
Step 1: 3-Phospho-D-glycerate <=> 3-Phosphonooxypyruvate. 3-Phospho-D-glycerate + NAD+ <=> 3-Phosphonooxypyruvate + NADH + H+ (R01513, EC 1.1.1.95). Catalysed by D-3-phosphoglycerate dehydrogenase / 2-oxoglutarate reductase: Pisl_0566.
Step 2: 3-Phosphonooxypyruvate <=> O-Phospho-L-serine. Reaction R04173. No gene is listed for this step.
Step 3: O-Phospho-L-serine => L-Serine. O-Phospho-L-serine + H2O <=> L-Serine + Orthophosphate (R00582, EC 3.1.3.3). Catalysed by phosphoserine phosphatase: Pisl_1830.

Further reactions
* Glycine <=> L-Serine. 5,10-Methylenetetrahydrofolate + Glycine + H2O <=> Tetrahydrofolate + L-Serine (R00945, EC 2.1.2.1). Catalysed by glycine hydroxymethyltransferase: Pisl_1090.
* L-Serine => Pyruvate. L-Serine <=> Pyruvate + Ammonia (R00220, EC 4.3.1.19). Catalysed by threonine dehydratase: Pisl_1029.
* L-Serine + L-Homocysteine => L-Cystathionine. L-Serine + L-Homocysteine <=> L-Cystathionine + H2O (R01290, EC 4.2.1.22). Catalysed by cysteine synthase / O-phosphoserine sulfhydrylase / cystathionine beta-synthase: Pisl_1761.
* L-Threonine => 2-Oxobutanoate. L-Threonine <=> 2-Oxobutanoate + Ammonia (R00996, EC 4.3.1.19). Catalysed by threonine dehydratase: Pisl_1029.
* L-Serine => L-Cysteine. L-Serine + Hydrogen sulfide <=> L-Cysteine + H2O (R00891, EC 4.2.1.22). Catalysed by cysteine synthase / O-phosphoserine sulfhydrylase / cystathionine beta-synthase: Pisl_1761.
* L-Serine => L-Tryptophan. L-Serine + Indoleglycerol phosphate <=> L-Tryptophan + D-Glyceraldehyde 3-phosphate + H2O (R02722, EC 4.2.1.20). Catalysed by tryptophan synthase alpha chain: Pisl_1912; tryptophan synthase beta chain: Pisl_1916.
* 2-Phospho-D-glycerate <=> 3-Phospho-D-glycerate (R01518, EC 5.4.2.12). Catalysed by 2,3-bisphosphoglycerate-independent phosphoglycerate mutase: Pisl_1043.

Compounds on the reference map, across all species
CO2; Ammonia; Pyruvate; Glycine; Glyoxylate; L-Aspartate; L-Serine; L-Tryptophan; L-Cysteine; Tetrahydrofolate; 2-Oxobutanoate; Choline; 5,10-Methylenetetrahydrofolate; Hydroxypyruvate; L-Threonine; 3-Phospho-D-glycerate; Sarcosine; D-Glycerate; L-Homoserine; Creatine; 5-Aminolevulinate; L-Aspartate 4-semialdehyde; Methylglyoxal; Betaine aldehyde; Guanidinoacetate; 2-Phospho-D-glycerate; Betaine; D-Serine; 1,3-Diaminopropane; O-Phospho-L-serine; N,N-Dimethylglycine; O-Phospho-L-homoserine; [Protein]-S8-aminomethyldihydrolipoyllysine; Aminoacetone; Lipoylprotein; L-Cystathionine; Phosphatidylserine; Dihydrolipoylprotein; 4-Phospho-L-aspartate; (R)-1-Aminopropan-2-ol; 3-Phosphonooxypyruvate; L-2,4-Diaminobutanoate; L-2-Amino-3-oxobutanoic acid; L-Allothreonine; Ectoine; N(gamma)-Acetyldiaminobutyrate; 5-Hydroxyectoine; N(alpha)-Acetyl-L-2,4-diaminobutyrate

Modules complete in this genome
* Threonine biosynthesis, aspartate => homoserine => threonine (M00018)

Related pathways
* Glycolysis / Gluconeogenesis; Citrate cycle (TCA cycle); Purine metabolism; Alanine, aspartate and glutamate metabolism; Cysteine and methionine metabolism; Valine, leucine and isoleucine biosynthesis; Lysine biosynthesis; Arginine and proline metabolism; Cyanoamino acid metabolism; D-Amino acid metabolism; Glycerophospholipid metabolism; Pyruvate metabolism; Glyoxylate and dicarboxylate metabolism; Propanoate metabolism; Methane metabolism; Porphyrin metabolism; Sulfur metabolism
